A KEGG organism pathway
Organism: Pyrus x bretschneideri (Chinese white pear) (Eukaryotes > Plants > Eudicots > Rose family)
Genes are placed on KEGG's reference pathway by orthology. The organism may not use every step.

## Reactions
- Formamide => Ammonia. Formamide + H2O <=> Formate + Ammonia (R00524, EC 3.5.1.49). Catalysed by formamidase: 103967744.
- Hydrogen cyanide + L-Cysteine => 3-Cyano-L-alanine. L-Cysteine + Hydrogen cyanide <=> Hydrogen sulfide + 3-Cyano-L-alanine (R03524, EC 4.4.1.9). Catalysed by L-3-cyanoalanine synthase/ cysteine synthase: 103940809, 103957376.
- 3-Cyano-L-alanine => L-Aspartate. 3-Cyano-L-alanine + 2 H2O <=> L-Aspartate + Ammonia (R00486, EC 3.5.5.4). Catalysed by beta-cyano-L-alanine hydratase/nitrilase: 103936462, 103966370.
- L-Asparagine => L-Aspartate. L-Asparagine + H2O <=> L-Aspartate + Ammonia (R00485, EC 3.5.1.1). Catalysed by L-asparaginase / beta-aspartyl-peptidase: 103950574, 103945320, 103937989, 103937997.
- 3-Cyano-L-alanine => L-Asparagine. L-Asparagine <=> 3-Cyano-L-alanine + H2O (R01267, EC 3.5.5.4, 4.2.1.65). Catalysed by beta-cyano-L-alanine hydratase/nitrilase: 103936462, 103966370.
- 3-Cyano-L-alanine => gamma-Glutamyl-beta-cyanoalanine. 3-Cyano-L-alanine + L-Glutamate <=> gamma-Glutamyl-beta-cyanoalanine + H2O (R03970, EC 2.3.2.2). Catalysed by gamma-glutamyltranspeptidase / glutathione hydrolase: 103942482; gamma-glutamyltranspeptidase / glutathione hydrolase / leukotriene-C4 hydrolase: 103943934, 103961666, 103966300.
- 3-Aminopropiononitrile => gamma-Glutamyl-beta-aminopropiononitrile. 3-Aminopropiononitrile + L-Glutamate <=> gamma-Glutamyl-beta-aminopropiononitrile + H2O (R03971, EC 2.3.2.2). Catalysed by gamma-glutamyltranspeptidase / glutathione hydrolase: 103942482; gamma-glutamyltranspeptidase / glutathione hydrolase / leukotriene-C4 hydrolase: 103943934, 103961666, 103966300.
- Dhurrin => (S)-4-Hydroxymandelonitrile. Dhurrin + H2O <=> (S)-4-Hydroxymandelonitrile + beta-D-Glucose (R10035, EC 3.2.1.21). Catalysed by beta-glucosidase: 103947896, 103928851, 103937828, 103937829, 103937832, 103940910, 103946635, 103947239, 103947735, 108867268, 103928119, 103934975, 103962458, 103963694, 103938932, 103954663, 108867749, 103930045, 103950099; beta-glucosidase: 103929797, 103946210, 103934646, 103934651, 103934659, 103935301, 103935302, 103938585, 103938586, 103958118, 103958128, 108865427, 103946203; beta-glucosidase: 103939399, 103953667, 103966974, 103966991.
- Glycine <=> L-Serine. 5,10-Methylenetetrahydrofolate + Glycine + H2O <=> Tetrahydrofolate + L-Serine (R00945, EC 2.1.2.1). Catalysed by glycine hydroxymethyltransferase: 103930939, 103941449, 103934814, 103951115, 103936129, 103937634, 103932900, 103954691, 103959893, 103960588, 103962557, 103959444.
- Mandelonitrile => Hydrogen cyanide. Mandelonitrile <=> Hydrogen cyanide + Benzaldehyde (R01767, EC 4.1.2.10). Catalysed by (R)-mandelonitrile lyase: 103944089, 103944905, 103944908, 103931741, 103926833, 103954303, 103944906, 108867073, 103926855.
- Prunasin => Mandelonitrile. Prunasin + H2O <=> Mandelonitrile + D-Glucose (R02558, EC 3.2.1.118, 3.2.1.21). Catalysed by beta-glucosidase: 103947896, 103928851, 103937828, 103937829, 103937832, 103940910, 103946635, 103947239, 103947735, 108867268, 103928119, 103934975, 103962458, 103963694, 103938932, 103954663, 108867749, 103930045, 103950099; beta-glucosidase: 103929797, 103946210, 103934646, 103934651, 103934659, 103935301, 103935302, 103938585, 103938586, 103958118, 103958128, 108865427, 103946203; beta-glucosidase: 103939399, 103953667, 103966974, 103966991; prunasin beta-glucosidase: 103930715, 103944961, 103954605, 103954660.
- Amygdalin => Prunasin. Prunasin + D-Glucose <=> Amygdalin + H2O (R02985, EC 3.2.1.21). Catalysed by beta-glucosidase: 103947896, 103928851, 103937828, 103937829, 103937832, 103940910, 103946635, 103947239, 103947735, 108867268, 103928119, 103934975, 103962458, 103963694, 103938932, 103954663, 108867749, 103930045, 103950099; beta-glucosidase: 103929797, 103946210, 103934646, 103934651, 103934659, 103935301, 103935302, 103938585, 103938586, 103958118, 103958128, 108865427, 103946203; beta-glucosidase: 103939399, 103953667, 103966974, 103966991.
- Lotaustralin => (2R)-2-Hydroxy-2-methylbutanenitrile. Lotaustralin + H2O <=> (2R)-2-Hydroxy-2-methylbutanenitrile + beta-D-Glucose (R10039, EC 3.2.1.21). Catalysed by beta-glucosidase: 103947896, 103928851, 103937828, 103937829, 103937832, 103940910, 103946635, 103947239, 103947735, 108867268, 103928119, 103934975, 103962458, 103963694, 103938932, 103954663, 108867749, 103930045, 103950099; beta-glucosidase: 103929797, 103946210, 103934646, 103934651, 103934659, 103935301, 103935302, 103938585, 103938586, 103958118, 103958128, 108865427, 103946203; beta-glucosidase: 103939399, 103953667, 103966974, 103966991.
- Linamarin => Acetone cyanohydrin. Linamarin + H2O <=> Acetone cyanohydrin + beta-D-Glucose (R10040, EC 3.2.1.21). Catalysed by beta-glucosidase: 103947896, 103928851, 103937828, 103937829, 103937832, 103940910, 103946635, 103947239, 103947735, 108867268, 103928119, 103934975, 103962458, 103963694, 103938932, 103954663, 108867749, 103930045, 103950099; beta-glucosidase: 103929797, 103946210, 103934646, 103934651, 103934659, 103935301, 103935302, 103938585, 103938586, 103958118, 103958128, 108865427, 103946203; beta-glucosidase: 103939399, 103953667, 103966974, 103966991.

The pathway described above: Cyanoamino acid metabolism - Pyrus x bretschneideri (Chinese white pear)
KEGG pathway pxb00460
Class: Metabolism > Metabolism of other amino acids
